One subsystem of Gut microbiome atlas model msp_0895, a genome-scale metabolic model of Acetobacter sp. CAG:977 (metagenomic species pangenome msp_0895): 8 reactions.
The model file names no subsystems; reactions are grouped by the subsystem or pathway that their identifiers have in BiGG, VMH, KEGG or MetaCyc, so a group may be only a fragment of its pathway.

1. 5'-deoxy-5-fluorocytidine aminohydrolase, EC 3.5.4.5
   NH3 + Doxifluridine -> H2O + H+ + 5'-Deoxy-5-fluorocytidine  (cytosol)

2. 5'-deoxy-5-fluorouridine:phosphate deoxy-alpha-D-ribosyltransferase, EC 2.4.2.4
   Phosphate + H+ + Doxifluridine <-> 5-FU + 5-Deoxyribose-1-phosphate  (cytosol)

3. 5,6-dihydro-5-fluorouracil:NADP+ 5-oxidoreductase, EC 1.3.1.2
   NADPH + H+ + 5-FU -> NADP + 5-Fluorodihydrouracil  (cytosol)

4. 5,6-dihydro-5-fluorouracil amidohydrolase, EC 3.5.2.2
   H2O + 5-Fluorodihydrouracil -> H+ + 2-Fluoro-3-ureidopropionic acid  (cytosol)

5. 5-fluorouridine:phosphate alpha-D-ribosyltransferase, EC 2.4.2.3
   Ribose 1-phosphate + 5-FU <-> Phosphate + H+ + 5-Fluorouridine  (cytosol)

6. 5-fluorodeoxyuridine:phosphate deoxy-alpha-D-ribosyltransferase, EC 2.4.2.4
   deoxyribose-1-phosphate + 5-FU <-> Phosphate + H+ + Floxuridine  (cytosol)

7. ATP:5-fluorodeoxyuridine 5'-phosphotransferase, EC 2.7.1.21
   ATP + Floxuridine -> ADP + 5-Fluorodeoxyuridine monophosphate  (cytosol)

8. 6-thioinosine 5'-monophosphate:NAD+ oxidoreductase, EC 1.1.1.205
   H2O + NAD + 6-Thioinosine 5'-monophosphate <-> NADH + H+ + 6-Thioxanthine 5'-monophosphate  (cytosol)

Subsystem: Drug metabolism - other enzymes